Solute transport > channels > MCU calcium uniporter complex > channel component MCU
Spirodela polyrhiza, MapMan bin assignment (MapMan store resource 545)

Identifier: 24.3.15.1
Parent bin: Solute transport > channels > MCU calcium uniporter complex

Genes assigned to this bin (3):
- spipo2g0113800
- spipo3g0011200
- spipo3g0011300
